Pathway: Carbapenem biosynthesis - Sporosarcina sp. P33
KEGG pathway spor00332
Organism: Sporosarcina sp. P33 (Prokaryotes > Bacteria > Bacilli > Sporosarcina)
Derived from the reference map by orthology, which does not show that the pathway is active here.
Class: Metabolism > Biosynthesis of other secondary metabolites

Carbapenems are broad-spectrum beta-lactam antibiotics, which are often considered as the antibiotics of last resort. A naturally occurring carbapenem, thienamycin, was first discovered in Streptomyces cattleya. This diagram shows how a simple carbapenem, carbapenem-3-carboxylate, is synthesized from malonyl-CoA and pyrroline-5-carboxylate. For structurally complex carbapenems, such as thienamycin, olivanic acid, epi-thienamycin and carbapenems of the OA-6129 group, uncertainty remains about the mechanism and timing for the inversion of the C-5 carbapenam bridgehead, the desaturation of the C-2/C-3 bond and the attachment of the C-2 and C-6 side chains.

## Reactions
* L-Glutamate => L-Glutamyl 5-phosphate. ATP + L-Glutamate <=> ADP + L-Glutamyl 5-phosphate (R00239, EC 2.7.2.11). Catalysed by glutamate 5-kinase: SporoP33_15425.
* L-Glutamyl 5-phosphate => L-Glutamate 5-semialdehyde. L-Glutamate 5-semialdehyde + Orthophosphate + NADP+ <=> L-Glutamyl 5-phosphate + NADPH + H+ (R03313, EC 1.2.1.41). Catalysed by glutamate-5-semialdehyde dehydrogenase: proA (SporoP33_15430).
